One subsystem of EMBL GEMs Balneatrix alpica DSM 16621, a genome-scale metabolic model of Balneatrix alpica DSM 16621: 37 reactions and 32 genes.
The model file names no subsystems; reactions are grouped by the subsystem or pathway that their identifiers have in BiGG, VMH, KEGG or MetaCyc, so a group may be only a fragment of its pathway.

1. Arsenate reductase, EC 1.20.4.1
   Arsenate + 2 Reduced glutathione => Arsenite + Oxidized glutathione + H2O  (cytosol)
   Genes: WP_027313706.1

2. Calcium / sodium antiporter (1:1)
   Calcium [cytosol] + Sodium [periplasm] <=> Sodium [cytosol] + Calcium [periplasm]
   Genes: WP_027313609.1 or WP_027314053.1

3. Chloride transport out via proton antiport (2:1) (periplasm)
   H+ [cytosol] + 2 Chloride [periplasm] => 2 Chloride [cytosol] + H+ [periplasm]
   Genes: WP_027312087.1

4. Cobalt (Co+2) transport out via proton antiport (periplasm)
   Co2+ [cytosol] + H+ [periplasm] => H+ [cytosol] + Co2+ [periplasm]
   Genes: WP_027313067.1

5. Cuprous Oxidase (Cu+1), EC 1.16.3
   4 Cu+ + 4 H+ + O2 => 4 Cu2+ + 2 H2O  (periplasm)
   Genes: WP_081414471.1

6. Copper transport in via permease (no H+)
   Cu2+ [periplasm] => Cu2+ [cytosol]

7. Cyanide sulfurtransferase (periplasmic), EC 2.8.1.1
   Hydrogen cyanide + Thiosulfate => H+ + Sulfite + Thiocyanate  (periplasm)
   Genes: WP_027311645.1

8. Fe-enterobactin transport via ABC system (periplasm), EC 3.6.3.34
   ATP [cytosol] + H2O [cytosol] + Fe-enterobactin [periplasm] => ADP [cytosol] + Fe-enterobactin [cytosol] + H+ [cytosol] + Phosphate [cytosol]

9. Fe-enterobactin reduction (Fe(III)-unloading)
   2 Fe-enterobactin + Reduced riboflavin => 2 Enterochelin + 2 Fe2+ + 2 H+ + Riboflavin  (cytosol)

10. Iron (Fe+2) transport out via proton antiport (periplasm)
   Fe2+ [cytosol] + H+ [periplasm] => H+ [cytosol] + Fe2+ [periplasm]
   Genes: WP_027313067.1

11. Iron (II) transport via ABC system (periplasm)
   ATP [cytosol] + H2O [cytosol] + Fe2+ [periplasm] => ADP [cytosol] + Fe2+ [cytosol] + H+ [cytosol] + Phosphate [cytosol]
   Genes: WP_027311690.1

12. Ferroxidase, EC 1.16.3.1
   4 Fe2+ + 4 H+ + O2 => 4 Fe3+ + 2 H2O  (periplasm)
   Genes: WP_081414471.1

13. Iron (III) transport via ABC system (periplasm to cytoplasm), EC 3.6.3.30
   ATP [cytosol] + H2O [cytosol] + Fe3+ [periplasm] => ADP [cytosol] + Fe3+ [cytosol] + H+ [cytosol] + Phosphate [cytosol]
   Genes: WP_027311430.1 and WP_027313861.1 and WP_051527394.1

14. Enterochelin transport (secretion periplasm)
   Enterochelin [periplasm] + H+ [periplasm] => H+ [cytosol] + Enterochelin [extracellular space]
   Genes: WP_035460567.1

15. Magnesium (Mg+2) ABC transporter (ubtake, periplasm), EC 3.6.3.2
   ATP [cytosol] + H2O [cytosol] + Magnesium [periplasm] => ADP [cytosol] + H+ [cytosol] + Magnesium [cytosol] + Phosphate [cytosol]
   Genes: WP_027313829.1 or WP_051527795.1

16. Manganese (Mn+2) transport out via proton antiport (periplasm)
   Mn2+ [cytosol] + H+ [periplasm] => H+ [cytosol] + Mn2+ [periplasm]
   Genes: WP_027313067.1

17. Molybdate transport via ABC system (periplasm), EC 3.6.3.29
   ATP [cytosol] + H2O [cytosol] + Molybdate [periplasm] => ADP [cytosol] + H+ [cytosol] + Molybdate [cytosol] + Phosphate [cytosol]
   Genes: (WP_027312898.1 and WP_035461215.1) or (WP_027312897.1 and WP_027312898.1 and WP_035461215.1)

18. Nitrious oxide transport (diffusion)
   Nitrous oxide [periplasm] <=> Nitrous oxide [cytosol]
   Genes: none (spontaneous)

19. Sodium proton antiporter (H:NA is 1.5) (periplasm)
   2 Sodium [cytosol] + 3 H+ [periplasm] => 3 H+ [cytosol] + 2 Sodium [periplasm]
   Genes: WP_027313388.1

20. Sodium proton antiporter (H:NA is 2) (periplasm)
   Sodium [cytosol] + 2 H+ [periplasm] => 2 H+ [cytosol] + Sodium [periplasm]
   Genes: WP_051527483.1

21. Sodium transport out via proton antiport (cytoplasm to periplasm)
   Sodium [cytosol] + H+ [periplasm] => H+ [cytosol] + Sodium [periplasm]
   Genes: WP_081414425.1 or WP_081414486.1

22. Ammonia reversible transport (periplasm)
   Ammonium [periplasm] <=> Ammonium [cytosol]
   Genes: none (spontaneous)

23. Nickle (Ni+2) transport out via proton antiport (periplasm)
   Nickel [cytosol] + H+ [periplasm] => H+ [cytosol] + Nickel [periplasm]
   Genes: WP_027313067.1

24. Nitrate transport in via nitrite antiport (periplasm)
   Nitrite [cytosol] + Nitrate [periplasm] => Nitrate [cytosol] + Nitrite [periplasm]
   Genes: WP_027314135.1

25. NO transport (diffusion)
   Nitric oxide [periplasm] <=> Nitric oxide [cytosol]
   Genes: none (spontaneous)

26. O2 transport via diffusion (periplasm)
   O2 [periplasm] <=> O2 [cytosol]
   Genes: none (spontaneous)

27. Phosphate transport via ABC system (uptake, periplasm), EC 3.6.3.27
   ATP [cytosol] + H2O [cytosol] + Phosphate [periplasm] => ADP [cytosol] + H+ [cytosol] + 2 Phosphate [cytosol]
   Genes: WP_027312971.1 and WP_027312972.1 and WP_027312973.1 and WP_051527672.1

28. Salmochelin S4 Fe III transport via ABC system periplasm
   ATP [cytosol] + H2O [cytosol] + Salmochelin-S4-Fe-III [periplasm] => ADP [cytosol] + H+ [cytosol] + Phosphate [cytosol] + Salmochelin-S4-Fe-III [cytosol]

29. Salmochelin S4 Fe III reduction Fe III unloading
   Reduced riboflavin + 2 Salmochelin-S4-Fe-III => 2 Fe2+ + 2 H+ + Riboflavin + 2 Salmochelin-S4  (cytosol)

30. Salmochelin S4 transport secretion periplasm
   H+ [periplasm] + Salmochelin-S4 [periplasm] => H+ [cytosol] + Salmochelin-S4 [extracellular space]

31. Sulfate transport via ABC system (periplasm), EC 3.6.3.25
   ATP [cytosol] + H2O [cytosol] + Sulfate [periplasm] => ADP [cytosol] + H+ [cytosol] + Phosphate [cytosol] + Sulfate [cytosol]
   Genes: WP_027312897.1 and WP_027312898.1 and WP_035461215.1

32. Cadmium (Cd+2) transport out via proton antiport (periplasm)
   Cadmium [cytosol] + H+ [periplasm] => H+ [cytosol] + Cadmium [periplasm]
   Genes: WP_027313067.1

33. Cadmium (+2) transport in via permease (no H+)
   Cadmium [periplasm] => Cadmium [cytosol]

34. Potassium transport in via proton symport (periplasm)
   H+ [periplasm] + Potassium [periplasm] => H+ [cytosol] + Potassium [cytosol]
   Genes: WP_027311623.1 or (WP_027311622.1 and WP_027311623.1)

35. Potassium transport out via proton antiport (periplasm)
   Potassium [cytosol] + H+ [periplasm] => H+ [cytosol] + Potassium [periplasm]
   Genes: WP_051527459.1 or WP_081414425.1

36. Zinc (Zn+2) transport out via proton antiport (periplasm)
   Zinc [cytosol] + H+ [periplasm] => H+ [cytosol] + Zinc [periplasm]
   Genes: WP_027313067.1

37. Zinc (Zn+2) transport via ABC system (periplasm), EC 3.6.3.5
   ATP [cytosol] + H2O [cytosol] + Zinc [periplasm] => ADP [cytosol] + H+ [cytosol] + Phosphate [cytosol] + Zinc [cytosol]
   Genes: WP_027311492.1 and WP_027311494.1 and WP_027311495.1

Genes: WP_027313706.1, WP_027313609.1, WP_027314053.1, WP_027313067.1, WP_027312087.1, WP_081414471.1, WP_027311645.1, WP_027311690.1, WP_027311430.1, WP_027313861.1, WP_051527394.1, WP_035460567.1, WP_027311623.1, WP_027311622.1, WP_051527459.1, WP_081414425.1, WP_027313829.1, WP_051527795.1, WP_027312898.1, WP_035461215.1, WP_027312897.1, WP_027313388.1, WP_051527483.1, WP_081414486.1, WP_027314135.1, WP_027312971.1, WP_027312972.1, WP_027312973.1, WP_051527672.1, WP_027311492.1, WP_027311494.1, WP_027311495.1

Subsystem: Inorganic Ion Transport and Metabolism